Pathway: Arginine biosynthesis - Lactiplantibacillus brownii
KEGG pathway lbs00220
Organism: Lactiplantibacillus brownii (Prokaryotes > Bacteria > Bacilli > Lactiplantibacillus)
Genes are placed on KEGG's reference pathway by orthology. The organism may not use every step.
Only part of this genome's gene assignments is listed here.
Class: Metabolism > Amino acid metabolism

Ornithine biosynthesis, glutamate => ornithine (module M00028, complete in this genome):
(1) L-Glutamate => N-Acetyl-L-glutamate. Reaction R00259.
(2) N-Acetyl-L-glutamate => N-Acetyl-L-glutamate 5-phosphate. ATP + N-Acetyl-L-glutamate <=> ADP + N-Acetyl-L-glutamate 5-phosphate (R02649, EC 2.7.2.8). Catalysed by acetylglutamate kinase: argB (MH1LPH_04160).
(3) N-Acetyl-L-glutamate 5-phosphate => N-Acetyl-L-glutamate 5-semialdehyde. N-Acetyl-L-glutamate 5-semialdehyde + Orthophosphate + NADP+ <=> N-Acetyl-L-glutamate 5-phosphate + NADPH + H+ (R03443, EC 1.2.1.38). Catalysed by N-acetyl-gamma-glutamyl-phosphate reductase: argC2 (MH1LPH_04140).
(4) N-Acetyl-L-glutamate 5-semialdehyde => N-Acetylornithine. N-Acetylornithine + 2-Oxoglutarate <=> N-Acetyl-L-glutamate 5-semialdehyde + L-Glutamate (R02283, EC 2.6.1.11). Catalysed by acetylornithine/N-succinyldiaminopimelate aminotransferase: argD (MH1LPH_04170).
(5) N-Acetylornithine => L-Ornithine. Reaction R00669 or R02282.

Arginine biosynthesis, ornithine => arginine (module M00844, complete in this genome):
(1) Carbamoyl phosphate + L-Ornithine => L-Citrulline. Carbamoyl phosphate + L-Ornithine <=> Orthophosphate + L-Citrulline (R01398, EC 2.1.3.3). Catalysed by ornithine carbamoyltransferase: argF (MH1LPH_04180).
(2) L-Citrulline + L-Aspartate => N-(L-Arginino)succinate. ATP + L-Citrulline + L-Aspartate <=> AMP + Diphosphate + N-(L-Arginino)succinate (R01954, EC 6.3.4.5). Catalysed by argininosuccinate synthase: argG (MH1LPH_05850).
(3) N-(L-Arginino)succinate => L-Arginine + Fumarate. N-(L-Arginino)succinate <=> Fumarate + L-Arginine (R01086, EC 4.3.2.1). Catalysed by argininosuccinate lyase: argH (MH1LPH_05860).

Ornithine-ammonia cycle (module M00978, partly present):
(1) Ammonia => L-Glutamine. ATP + L-Glutamate + Ammonia <=> ADP + Orthophosphate + L-Glutamine (R00253, EC 6.3.1.2). Catalysed by glutamine synthetase: glnA (MH1LPH_12340).
(2) L-Glutamine => Carbamoyl phosphate. 2 ATP + L-Glutamine + HCO3- + H2O <=> 2 ADP + Orthophosphate + L-Glutamate + Carbamoyl phosphate (R00575, EC 6.3.5.5). Catalysed by carbamoyl-phosphate synthase large subunit: carB (MH1LPH_04120), pyrAB2 (MH1LPH_13460), pyrAB (MH1LPH_21030); carbamoyl-phosphate synthase small subunit: carA (MH1LPH_04130), pyrAA2 (MH1LPH_13450), pyrAA (MH1LPH_21040).
(3) Carbamoyl phosphate => L-Citrulline. Reaction R01398 (argF), as in step 1 of module M00844.
(4) L-Citrulline => N-(L-Arginino)succinate. Reaction R01954 (argG), as in step 2 of module M00844.
(5) N-(L-Arginino)succinate => L-Arginine. Reaction R01086 (argH), as in step 3 of module M00844.
(6) L-Arginine => CO2 + Ammonia. Reaction R13308.

Further reactions:
L-Glutamate <=> Ammonia. L-Glutamate + NADP+ + H2O <=> 2-Oxoglutarate + Ammonia + NADPH + H+ (R00248, EC 1.4.1.4). Catalysed by glutamate dehydrogenase (NADP+): gdh (MH1LPH_09360).
L-Glutamine => Ammonia. L-Glutamine + H2O <=> L-Glutamate + Ammonia (R00256, EC 3.5.1.2, 6.3.5.5). Catalysed by carbamoyl-phosphate synthase large subunit: carB, pyrAB2, pyrAB; carbamoyl-phosphate synthase small subunit: carA, pyrAA2, pyrAA; phosphoribosylformylglycinamidine synthase subunit PurQ / glutaminase: purQ (MH1LPH_21250).

Modules complete in this genome:
Ornithine biosynthesis, glutamate => ornithine (M00028)
Arginine biosynthesis, ornithine => arginine (M00844)
